Furfural degradation - Pseudazoarcus pumilus
KEGG pathway atw00365
Organism: Pseudazoarcus pumilus (Prokaryotes > Bacteria > Betaproteobacteria > Pseudazoarcus)
Derived from the reference map by orthology, which does not show that the pathway is active here.
Class: Metabolism > Xenobiotics biodegradation and metabolism

## Reactions
- 2-Furoate => 2-Furoyl-CoA. ATP + 2-Furoate + CoA <=> AMP + Diphosphate + 2-Furoyl-CoA (R02986, EC 6.2.1.31). Catalysed by 2-furoate---CoA ligase: C0099_09880.
- 2-Furoyl-CoA => S-(5-Hydroxy-2-furoyl)-CoA. 2-Furoyl-CoA + Acceptor + H2O <=> S-(5-Hydroxy-2-furoyl)-CoA + Reduced acceptor (R02987, EC 1.3.99.8). Catalysed by 2-furoyl-CoA dehydrogenase large subunit: C0099_09895; 2-furoyl-CoA dehydrogenase FAD binding subunit: C0099_09890; 2-furoyl-CoA dehydrogenase 2Fe-2S iron sulfur subunit: C0099_09885.
- 2-Oxoglutaryl-CoA => 2-Oxoglutarate. 2-Oxoglutaryl-CoA + H2O <=> 2-Oxoglutarate + CoA (R10210). Catalysed by 2-oxoglutaroyl-CoA hydrolase: C0099_09875.
- 2,5-Furandicarboxylate => 2-Furoate. 2,5-Furandicarboxylate <=> 2-Furoate + CO2 (R10213). Catalysed by 2,5-furandicarboxylate decarboxylase 1: C0099_09860.
